Pathway: Folate biosynthesis - Candidatus Improbicoccus pseudotrichonymphae
KEGG pathway ips00790
Organism: Candidatus Improbicoccus pseudotrichonymphae (Prokaryotes > Bacteria > Clostridia > Improbicoccus)
Derived from the reference map by orthology, which does not show that the pathway is active here.
Class: Metabolism > Metabolism of cofactors and vitamins

[Reactions]
  7,8-Dihydroneopterin => 6-(Hydroxymethyl)-7,8-dihydropterin. 7,8-Dihydroneopterin <=> Glycolaldehyde + 6-(Hydroxymethyl)-7,8-dihydropterin (R03504, EC 4.1.2.25). Catalysed by 7,8-dihydroneopterin aldolase/epimerase/oxygenase: CfP315_0140.
  6-(Hydroxymethyl)-7,8-dihydropterin => 6-Hydroxymethyl-7,8-dihydropterin diphosphate. ATP + 6-(Hydroxymethyl)-7,8-dihydropterin <=> AMP + 6-Hydroxymethyl-7,8-dihydropterin diphosphate (R03503, EC 2.7.6.3). Catalysed by 2-amino-4-hydroxy-6-hydroxymethyldihydropteridine diphosphokinase: CfP315_0493.
  6-(Hydroxymethyl)-7,8-dihydropterin => Dihydropteroate. 6-(Hydroxymethyl)-7,8-dihydropterin + 4-Aminobenzoate <=> Dihydropteroate + H2O (R03066, EC 2.5.1.15). Catalysed by dihydropteroate synthase: CfP315_0492.
  6-Hydroxymethyl-7,8-dihydropterin diphosphate => Dihydropteroate. 6-Hydroxymethyl-7,8-dihydropterin diphosphate + 4-Aminobenzoate <=> Diphosphate + Dihydropteroate (R03067, EC 2.5.1.15). Catalysed by dihydropteroate synthase: CfP315_0492.
  Dihydropteroate => Dihydrofolate. ATP + Dihydropteroate + L-Glutamate <=> ADP + Orthophosphate + Dihydrofolate (R02237, EC 6.3.2.12, 6.3.2.17). Catalysed by dihydrofolate synthase / folylpolyglutamate synthase: CfP315_0292.
  7,8-Dihydroneopterin => 7,8-Dihydroxanthopterin. 7,8-Dihydroneopterin + Oxygen <=> 7,8-Dihydroxanthopterin + Formate + Glycolaldehyde (R11037, EC 1.13.11.81). Catalysed by 7,8-dihydroneopterin aldolase/epimerase/oxygenase: CfP315_0140.
  7,8-Dihydroneopterin <=> 7,8-Dihydromonapterin (R11073, EC 5.1.99.8). Catalysed by 7,8-dihydroneopterin aldolase/epimerase/oxygenase: CfP315_0140.
  Tetrahydrofolate <=> THF-L-glutamate. ATP + Tetrahydrofolate + L-Glutamate <=> ADP + Orthophosphate + THF-L-glutamate (R00942, EC 6.3.2.17). Catalysed by dihydrofolate synthase / folylpolyglutamate synthase: CfP315_0292.
  THF-polyglutamate <=> THF-polyglutamate. ATP + THF-polyglutamate(n) + L-Glutamate <=> ADP + Orthophosphate + THF-polyglutamate(n+1) (R04241, EC 6.3.2.17). Catalysed by dihydrofolate synthase / folylpolyglutamate synthase: CfP315_0292.
